Organism: Arabidopsis thaliana
Source: PlantRegMap
Method: promoter scan with the factor's binding motif, no further support

Genes with the motif in their promoter (305):
ABCB17, ABCC11, ABCG23, ABCI13, ABIL1, ACR12, ACX3, ADF2, AGP10, ALPHA-VPE, APC2, APE1, ARPC3, ASF1B, AT1G01980, AT1G02610, AT1G03260, AT1G03560, AT1G04490, AT1G05350, AT1G06380, AT1G06590, AT1G08210, AT1G09176, AT1G09370,
AT1G10000, AT1G10180, AT1G15650, AT1G15825, AT1G17330, AT1G19410, AT1G20280, AT1G23710, AT1G24290, AT1G25682, AT1G27820, AT1G29530, AT1G29540, AT1G29580, AT1G30972, AT1G30974, AT1G31240, AT1G33930, AT1G34040, AT1G34570, AT1G34910, AT1G35040, AT1G35190, AT1G43667, AT1G50910,
AT1G50920, AT1G51320, AT1G51645, AT1G52000, AT1G57620, AT1G59865, AT1G61200, AT1G62190, AT1G63870, AT1G64850, AT1G67035, AT1G67540, AT1G67620, AT1G68526, AT1G69760, AT1G70185, AT1G70750, AT1G70950, AT1G72090, AT1G72125, AT1G73655, AT1G74270, AT1G74280, AT1G75990, AT1G76000,
AT1G76440, AT1G77620, AT1G77780, AT1G80200, AT2G04050, AT2G07779, AT2G15300, AT2G15690, AT2G18930, AT2G19220, AT2G20010, AT2G21090, AT2G23960, AT2G24735, AT2G25250, AT2G25605, AT2G25610, AT2G26370, AT2G26470, AT2G27560, AT2G27570, AT2G28770, AT2G29790, AT2G30560, AT2G31800,
AT2G31810, AT2G34160, AT2G34357, AT2G35250, AT2G37120, AT2G38365, AT2G40995, AT2G45600, AT2G47820, AT3G01202, AT3G01660, AT3G03150, AT3G03160, AT3G03240, AT3G04545, AT3G04721, AT3G04990, AT3G07500, AT3G08810, AT3G08980, AT3G09680, AT3G09690, AT3G11290, AT3G11395, AT3G11500,
AT3G13040, AT3G14880, AT3G15250, AT3G16300, AT3G16565, AT3G18580, AT3G19810, AT3G24360, AT3G26080, AT3G26860, AT3G27330, AT3G28550, AT3G28570, AT3G44060, AT3G44980, AT3G46270, AT3G46310, AT3G48410, AT3G48420, AT3G48710, AT3G49130, AT3G49370, AT3G50130, AT3G52170, AT3G56020,
AT3G56030, AT3G58050, AT3G58200, AT3G60700, AT3G62080, AT3G62200, AT3G63070, AT4G01355, AT4G01516, AT4G08460, AT4G11930, AT4G11940, AT4G13220, AT4G14480, AT4G20362, AT4G22630, AT4G22870, AT4G22960, AT4G23740, AT4G24160, AT4G25030, AT4G28706, AT4G29548, AT4G29550, AT4G31200,
AT4G31210, AT4G31895, AT4G32110, AT4G33100, AT4G33620, AT4G33910, AT4G34880, AT4G38552, AT4G38560, AT5G01670, AT5G04750, AT5G05400, AT5G05510, AT5G05520, AT5G06410, AT5G11130, AT5G11325, AT5G11910, AT5G13920, AT5G14105, AT5G14470, AT5G18370, AT5G20225, AT5G25820, AT5G25870,
AT5G28320, AT5G29210, AT5G32450, AT5G37250, AT5G38670, AT5G43520, AT5G44900, AT5G45240, AT5G47700, AT5G48290, AT5G50760, AT5G51730, AT5G51830, AT5G55040, AT5G55150, AT5G55350, AT5G56610, AT5G57535, AT5G59540, AT5G64540, ATB' GAMMA, ATRBP45C, ATSAC1B, CAM9, CCP3,
CER10, CKB3, CP12-3, CRK27, CYP708A3, D-CDES, DDB1A, DEG10, DGD2, DGK5, EDL3, EIF3G2, EMB2770, EMB2788, ENGase85B, ENODL5, FIM1, FMN/FHY, GSO2, GSTU19, GSTZ1, HB20, IMPA-8, iPGAM2, KMS2,
KUP7, LAC8, LCR38, LCV3, LUG, LYM3, MEE38, MGH3, MSR1, MYB12, MYB25, MYB3R-5, NAC015, Nek7, NF-YC5, NHD1, NRPB4, OGG1, orf107b, PAP26, PAP8, PHB5, PIP5K3, PK1, PLL2,
PRA1.A3, PRA1.B4, PSAD-2, PTAC3, PUT1, PXMT1, PYE, RABA6b, RDR2, RFI2, RIN2, scpl23, SCRL26, SD1-29, SDH1-2, SDN2, SEC15A, SHOT1, SIGA, SMC3, SWI3C, TI2, TRX2, UGT84A4, UGT84B1,
URE, VSR6, XPO1B, YAO, YUC9

Regulon: WRKY60 targets
Transcription factor gene: AT2G25000
Family: WRKY
Product: WRKY DNA-binding protein 60
